# Peptidoglycan biosynthesis - Candidatus Reidiella endopervernicosa
KEGG pathway rev00550
Organism: Candidatus Reidiella endopervernicosa (Prokaryotes > Bacteria > other Gammaproteobacteria > Reidiella)
The steps and any description are KEGG's general ones. This genome's genes are matched to them by orthology.
Class: Metabolism > Glycan biosynthesis and metabolism

[Reactions]
* UDP-N-acetyl-alpha-D-glucosamine => UDP-N-acetyl-3-(1-carboxyvinyl)-D-glucosamine. Phosphoenolpyruvate + UDP-N-acetyl-alpha-D-glucosamine <=> UDP-N-acetyl-3-(1-carboxyvinyl)-D-glucosamine + Orthophosphate (R00660, EC 2.5.1.7). Catalysed by UDP-N-acetylglucosamine 1-carboxyvinyltransferase: murA (HUE57_07625).
* UDP-N-acetyl-3-(1-carboxyvinyl)-D-glucosamine => UDP-N-acetylmuramate. UDP-N-acetylmuramate + NAD+ <=> UDP-N-acetyl-3-(1-carboxyvinyl)-D-glucosamine + NADH + H+ (R03191, EC 1.3.1.98). Catalysed by UDP-N-acetylmuramate dehydrogenase: murB (HUE57_07815).
* UDP-N-acetylmuramate => UDP-N-acetylmuramoyl-L-alanine. ATP + UDP-N-acetylmuramate + L-Alanine <=> ADP + Orthophosphate + UDP-N-acetylmuramoyl-L-alanine (R03193, EC 6.3.2.8). Catalysed by UDP-N-acetylmuramate--alanine ligase: murC (HUE57_07805).
* UDP-N-acetylmuramoyl-L-alanine => UDP-N-acetylmuramoyl-L-alanyl-D-glutamate. ATP + UDP-N-acetylmuramoyl-L-alanine + D-Glutamate <=> ADP + Orthophosphate + UDP-N-acetylmuramoyl-L-alanyl-D-glutamate (R02783, EC 6.3.2.9). Catalysed by UDP-N-acetylmuramoylalanine--D-glutamate ligase: HUE57_07790.
* UDP-N-acetylmuramoyl-L-alanyl-gamma-D-glutamyl-L-lysine + D-Alanyl-D-alanine => UDPMurNAc(oyl-L-Ala-D-gamma-Glu-L-Lys-D-Ala-D-Ala). ATP + UDP-N-acetylmuramoyl-L-alanyl-gamma-D-glutamyl-L-lysine + D-Alanyl-D-alanine <=> ADP + Orthophosphate + UDPMurNAc(oyl-L-Ala-D-gamma-Glu-L-Lys-D-Ala-D-Ala) (R04573, EC 6.3.2.10). Catalysed by UDP-N-acetylmuramoyl-tripeptide--D-alanyl-D-alanine ligase: murF (HUE57_07780).
* UDPMurNAc(oyl-L-Ala-D-gamma-Glu-L-Lys-D-Ala-D-Ala) + di-trans,poly-cis-Undecaprenyl phosphate => MurAc(oyl-L-Ala-D-gamma-Glu-L-Lys-D-Ala-D-Ala)-diphospho-undecaprenol. UDPMurNAc(oyl-L-Ala-D-gamma-Glu-L-Lys-D-Ala-D-Ala) + di-trans,poly-cis-Undecaprenyl phosphate <=> UMP + MurAc(oyl-L-Ala-D-gamma-Glu-L-Lys-D-Ala-D-Ala)-diphospho-undecaprenol (R05629, EC 2.7.8.13). Catalysed by phospho-N-acetylmuramoyl-pentapeptide-transferase: HUE57_07785.
* MurAc(oyl-L-Ala-D-gamma-Glu-L-Lys-D-Ala-D-Ala)-diphospho-undecaprenol => Undecaprenyl-diphospho-N-acetylmuramoyl-(N-acetylglucosamine)-L-alanyl-gamma-D-glutamyl-L-lysyl-D-alanyl-D-alanine. MurAc(oyl-L-Ala-D-gamma-Glu-L-Lys-D-Ala-D-Ala)-diphospho-undecaprenol + UDP-N-acetyl-alpha-D-glucosamine <=> Undecaprenyl-diphospho-N-acetylmuramoyl-(N-acetylglucosamine)-L-alanyl-gamma-D-glutamyl-L-lysyl-D-alanyl-D-alanine + UDP (R05662, EC 2.4.1.227). Catalysed by UDP-N-acetylglucosamine--N-acetylmuramyl-(pentapeptide) pyrophosphoryl-undecaprenol N-acetylglucosamine transferase: murG (HUE57_07800).
* UDP-N-acetylmuramoyl-L-alanyl-D-glutamate => UDP-N-acetylmuramoyl-L-alanyl-gamma-D-glutamyl-meso-2,6-diaminopimelate. ATP + UDP-N-acetylmuramoyl-L-alanyl-D-glutamate + meso-2,6-Diaminoheptanedioate <=> ADP + Orthophosphate + UDP-N-acetylmuramoyl-L-alanyl-gamma-D-glutamyl-meso-2,6-diaminopimelate (R02788, EC 6.3.2.13). Catalysed by UDP-N-acetylmuramoyl-L-alanyl-D-glutamate--2,6-diaminopimelate ligase: HUE57_07775.
* UDP-N-acetylmuramoyl-L-alanyl-gamma-D-glutamyl-meso-2,6-diaminopimelate + D-Alanyl-D-alanine => UDP-N-acetylmuramoyl-L-alanyl-D-glutamyl-6-carboxy-L-lysyl-D-alanyl-D-alanine. ATP + UDP-N-acetylmuramoyl-L-alanyl-gamma-D-glutamyl-meso-2,6-diaminopimelate + D-Alanyl-D-alanine <=> ADP + Orthophosphate + UDP-N-acetylmuramoyl-L-alanyl-D-glutamyl-6-carboxy-L-lysyl-D-alanyl-D-alanine (R04617, EC 6.3.2.10). Catalysed by UDP-N-acetylmuramoyl-tripeptide--D-alanyl-D-alanine ligase: murF.
* UDP-N-acetylmuramoyl-L-alanyl-D-glutamyl-6-carboxy-L-lysyl-D-alanyl-D-alanine + di-trans,poly-cis-Undecaprenyl phosphate => Undecaprenyl-diphospho-N-acetylmuramoyl-L-alanyl-D-glutamyl-meso-2,6-diaminopimeloyl-D-alanyl-D-alanine. UDP-N-acetylmuramoyl-L-alanyl-D-glutamyl-6-carboxy-L-lysyl-D-alanyl-D-alanine + di-trans,poly-cis-Undecaprenyl phosphate <=> UMP + Undecaprenyl-diphospho-N-acetylmuramoyl-L-alanyl-D-glutamyl-meso-2,6-diaminopimeloyl-D-alanyl-D-alanine (R05630, EC 2.7.8.13). Catalysed by phospho-N-acetylmuramoyl-pentapeptide-transferase: HUE57_07785.
* Undecaprenyl-diphospho-N-acetylmuramoyl-L-alanyl-D-glutamyl-meso-2,6-diaminopimeloyl-D-alanyl-D-alanine => Undecaprenyl-diphospho-N-acetylmuramoyl-(N-acetylglucosamine)-L-alanyl-D-glutamyl-meso-2,6-diaminopimeloyl-D-alanyl-D-alanine. Undecaprenyl-diphospho-N-acetylmuramoyl-L-alanyl-D-glutamyl-meso-2,6-diaminopimeloyl-D-alanyl-D-alanine + UDP-N-acetyl-alpha-D-glucosamine <=> Undecaprenyl-diphospho-N-acetylmuramoyl-(N-acetylglucosamine)-L-alanyl-D-glutamyl-meso-2,6-diaminopimeloyl-D-alanyl-D-alanine + UDP (R05032, EC 2.4.1.227). Catalysed by UDP-N-acetylglucosamine--N-acetylmuramyl-(pentapeptide) pyrophosphoryl-undecaprenol N-acetylglucosamine transferase: murG.
* UDP-N-acetyl-3-(1-carboxyvinyl)-D-glucosamine => UDP-N-acetylmuramate. UDP-N-acetylmuramate + NADP+ <=> UDP-N-acetyl-3-(1-carboxyvinyl)-D-glucosamine + NADPH + H+ (R03192, EC 1.3.1.98). Catalysed by UDP-N-acetylmuramate dehydrogenase: murB.
* D-Alanine <=> D-Alanyl-D-alanine. ATP + 2 D-Alanine <=> ADP + Orthophosphate + D-Alanyl-D-alanine (R01150, EC 6.3.2.4). Catalysed by D-alanine-D-alanine ligase: HUE57_07820.
* trans,trans-Farnesyl diphosphate => di-trans,poly-cis-Undecaprenyl diphosphate. trans,trans-Farnesyl diphosphate + 8 Isopentenyl diphosphate <=> di-trans,poly-cis-Undecaprenyl diphosphate + 8 Diphosphate (R06447, EC 2.5.1.31). Catalysed by undecaprenyl diphosphate synthase: HUE57_12960.
* di-trans,poly-cis-Undecaprenyl diphosphate => di-trans,poly-cis-Undecaprenyl phosphate. di-trans,poly-cis-Undecaprenyl diphosphate + H2O <=> di-trans,poly-cis-Undecaprenyl phosphate + Orthophosphate (R05627, EC 3.6.1.27). Catalysed by undecaprenyl-diphosphatase: HUE57_00665.

[Other genes on the map]
* HUE57_04835: penicillin-binding protein 1A [K05366; EC 2.4.99.28, 3.4.16.4]
* mrcB (HUE57_11750): penicillin-binding protein 1B [K05365; EC 2.4.99.28, 3.4.16.4]
* ftsW (HUE57_07795): putative lipid II flippase FtsW [K03588; EC 2.4.99.28]
* rodA (HUE57_06550): rod shape-determining protein RodA [K05837; EC 2.4.99.28]
* mrdA (HUE57_06555): penicillin-binding protein 2 [K05515; EC 3.4.16.4]
* HUE57_07770: penicillin-binding protein 2 [K03587; EC 3.4.16.4]
* HUE57_06535: D-alanyl-D-alanine carboxypeptidase [K07258; EC 3.4.16.4]
